Proteasomal Pup-dependent pathway in Glutamicibacter uratoxydans

Class: Protein degradation. Proteins placed by automatic annotation (unreviewed entries).

Other members. Genes: pafA (AUR04nite_02780, A0A4Y4DIF9), pup (AUR04nite_02790, A0A4Y4DJE7)
